A KEGG organism pathway
Organism: Candidatus Desulforudis audaxviator (Prokaryotes > Bacteria > Clostridia > Desulforudis)
Genes are placed on KEGG's reference pathway by orthology. The organism may not use every step.

Reactions
  Hydrogen selenide => Selenophosphoric acid. ATP + Hydrogen selenide + H2O <=> AMP + Selenophosphoric acid + Orthophosphate (R03595, EC 2.7.9.3). Catalysed by selenide, water dikinase: Daud_1535, Daud_1987.
  L-Seryl-tRNA(Sec) + Selenophosphoric acid => L-Selenocysteinyl-tRNA(Sec). L-Seryl-tRNA(Sec) + Selenophosphoric acid <=> L-Selenocysteinyl-tRNA(Sec) + Orthophosphate (R08219, EC 2.9.1.1). Catalysed by L-seryl-tRNA(Ser) seleniumtransferase: Daud_1093.
  Selenate => Adenylyl selenate. ATP + Selenate <=> Diphosphate + Adenylyl selenate (R04929, EC 2.7.7.4). Catalysed by sulfate adenylyltransferase: Daud_1076, Daud_1078.
  Selenohomocysteine => L-Selenomethionine. Selenohomocysteine + 5-Methyltetrahydropteroyltri-L-glutamate <=> L-Selenomethionine + Tetrahydropteroyltri-L-glutamate (R09365, EC 2.1.1.14). Catalysed by 5-methyltetrahydropteroyltriglutamate--homocysteine methyltransferase: Daud_1996.
  L-Selenomethionine => Selenomethionyl-tRNA(Met). ATP + L-Selenomethionine + tRNA(Met) <=> AMP + Diphosphate + Selenomethionyl-tRNA(Met) (R04773, EC 6.1.1.10). Catalysed by methionyl-tRNA synthetase: Daud_0041.
  Selenite => Hydrogen selenide. Hydrogen selenide + 3 NADP+ + 3 H2O <=> Selenite + 3 NADPH + 5 H+ (R03596, EC 1.8.1.9). Catalysed by thioredoxin reductase (NADPH): Daud_0559, Daud_1139.
  Methylselenic acid => Methaneselenol. 2 NADPH + 2 H+ + Methylselenic acid <=> 2 NADP+ + 2 H2O + Methaneselenol (R09372, EC 1.8.1.9). Catalysed by thioredoxin reductase (NADPH): Daud_0559, Daud_1139.

Compounds on the reference map, across all species
Protein; L-Alanine; Hydrogen selenide; Dimethyl selenide; Selenophosphoric acid; L-Selenomethionine; Selenomethionyl-tRNA(Met); Selenite; Adenylyl selenate; L-Selenocysteine; Se-Methyl-L-selenocysteine; Se-Methylselenomethionine; gamma-Glutamyl-Se-methylselenocysteine; Selenate; Selenohomocysteine; L-Selenocystathionine; Methaneselenol; L-Seryl-tRNA(Sec); L-Selenocysteinyl-tRNA(Sec); O-Phosphoseryl-tRNA(Sec); Selenodiglutathione; Glutathioselenol; Trimethylselenonium; 1-Methylseleno-N-acetyl-D-galactosamine; Methylselenic acid; Methylselenopyruvate; Methylselenocysteine Se-oxide

Name of this pathway: Selenocompound metabolism - Candidatus Desulforudis audaxviator
KEGG pathway dau00450
Class: Metabolism > Metabolism of other amino acids
